Activation of pre-replication complex

Organism: Salvia hispanica
Source: Plant Reactome R-SHI-9645850

Inferred computationally, by protein orthology, from the curated rice pathway; names of forms and residue numbers follow that pathway's proteins.

Parent pathway: G1/S transition

Steps, following the curated links (steps without a link are placed after those that make their inputs):

1. Association of TOPBP1 with CDC45
Reaction: Homologues of CDC45 + Homologues of TOPBP1 -> TOPBP1:CDC45
Takes place in: nucleoplasm
Where:
  Homologues of CDC45 = any of g7355, g48372
  Homologues of TOPBP1 = any of g8054, g12546
  TOPBP1:CDC45 = complex of Homologues of CDC45, Homologues of TOPBP1
Leads to: step 2

2. Recruitment of CDC45
Reaction: MCM10:active pre-RC + TOPBP1:CDC45 [nucleoplasm] -> MCM10:active pre-RC:CDC45:TOPBP1 [nucleoplasm]
Where:
  MCM10:active pre-RC = complex of MCM2-7, origin of replication, Ghost homologue of MCM10, ORC1-6
  MCM2-7 = complex of g16022, Homologues of MCM3, Homologues of MCM4, Homologues of MCM5, g24244, Homologues of MCM7
  Homologues of MCM3 = any of g13630, g33131
  Homologues of MCM4 = any of g22848, g15481
  Homologues of MCM5 = any of g31981, g43204
  Homologues of MCM7 = any of g39919, g16340
  ORC1-6 = complex of g28311, g5994, g5967, g37361, Homologues of ORC5, g39009
  Homologues of ORC5 = any of g32765, g5435
  MCM10:active pre-RC:CDC45:TOPBP1 = complex of TOPBP1:CDC45, MCM10:active pre-RC
Leads to: step 3

3. Association of RPA proteins with Pre-RC at origin
Reaction: MCM10:active pre-RC:CDC45:TOPBP1 + RPA-B + RPA-C -> MCM10:active pre-RC:CDC45:TOPBP1:RPA-BC
Takes place in: nucleoplasm
Where:
  RPA-B = complex of Homologues of RPA1B, Ghost homologue of RPA2A, Homologues of RPA3
  Homologues of RPA1B = any of g14716, g23608
  Homologues of RPA3 = any of g6139, g41171
  RPA-C = complex of Homologues of RPA3, g17690, Ghost homologue of RPA2C
  MCM10:active pre-RC:CDC45:TOPBP1:RPA-BC = complex of MCM10:active pre-RC:CDC45:TOPBP1, RPA-B, RPA-C

4. Displacement of CDC6 from pre-replication complex
Reaction: Pre-RC -> Origin:ORC:MCM2-7 + Homologues of CDC6
Takes place in: nucleoplasm
Where:
  Pre-RC = complex of 2 MCM2-7, ORC1-6, Homologues of CDC6
  Homologues of CDC6 = any of g14787, g23583
  Origin:ORC:MCM2-7 = complex of 2 MCM2-7, Origin of replication:ORC1-6
  Origin of replication:ORC1-6 = complex of ORC1-6, origin of replication
Follows, from another pathway: Loading of MCM2-7 (in Assembly of pre-replication complex)

Participating genes (28): g12546, g13630, g14716, g14787, g15481, g16022, g16340, g17690, g22848, g23583, g23608, g24244, g28311, g31981, g32765, g33131, g37361, g39009, g39919, g41171, g43204, g48372, g5435, g5967, g5994, g6139, g7355, g8054